A KEGG organism pathway
Organism: Rhizobium acidisoli (Prokaryotes > Bacteria > Alphaproteobacteria > Rhizobium)
The steps and any description are KEGG's general ones. This genome's genes are matched to them by orthology.

Reactions:
* L-Lysine => N6-Hydroxy-L-lysine. L-Lysine + Oxygen + NADPH + H+ <=> N6-Hydroxy-L-lysine + NADP+ + H2O (R00448, EC 1.14.13.59). Catalysed by lysine N6-hydroxylase: CO657_27950.
* N6-Hydroxy-L-lysine => N6-Acetyl-N6-hydroxy-L-lysine. Acetyl-CoA + N6-Hydroxy-L-lysine <=> CoA + N6-Acetyl-N6-hydroxy-L-lysine (R03168, EC 2.3.1.102). Catalysed by acetyl CoA:N6-hydroxylysine acetyl transferase: CO657_27965.

Name of this pathway: Biosynthesis of various other secondary metabolites - Rhizobium acidisoli
KEGG pathway rad00997
Class: Metabolism > Biosynthesis of other secondary metabolites
